MapMan bin: Vesicle trafficking > exocytic trafficking > Exocyst complex > component SEC6
Species: Allium sativum
Database: MapMan bin assignment (PLAZA 5.0)
Identifier: 22.5.1.4
Parent bin: Vesicle trafficking > exocytic trafficking > Exocyst complex

Genes assigned to this bin (8):
Asa4G00099, Asa4G05777, Asa4G00101, Asa0G04276, Asa4G05666, Asa4G00100, Asa4G00098, Asa0G02852
